Organism: Equus caballus

Receptors in cell-cell communication lists:
DSG1: listed by ConnectomeDB2025; inferred from the human pair; PMID 27298358
DSG2: listed by ConnectomeDB2025; inferred from the human pair; PMID 27298358
DSG3: listed by ConnectomeDB2025; inferred from the human pair; PMID 27298358
DSG4: listed by ConnectomeDB2025; inferred from the human pair; PMID 27298358

Ligand: DSC1